Methylglyoxal degradation in Chordeiles acutipennis

Class: Secondary metabolite metabolism. Proteins placed by automatic annotation (unreviewed entries).

Sub-pathway: (R)-lactate from methylglyoxal
Step 1 of 2: lactoylglutathione lyase (EC 4.4.1.5). Genes: Glo1 (CHOACU_R10573, A0A7L0TLY7)
  (R)-S-lactoylglutathione = methylglyoxal + glutathione [RHEA:19069]
